Pathway: Pathways of neurodegeneration - multiple diseases - Ovis aries (sheep) (part 1 of 2)
KEGG pathway oas05022
Organism: Ovis aries (sheep) (Eukaryotes > Animals > Mammals > Artiodactyla)
Projected from a reference pathway through KEGG orthologs, so not all of it need apply to this organism.
Class: Human Diseases > Neurodegenerative disease

Neurodegeneration is generally defined as progressive, irreversible loss of neurons, which may affect either the peripheral or central nervous system (CNS). Neurodegenerative diseases (NDs) include highly debilitating illnesses, such as Alzheimer (AD), Parkinson disease (PD), amyotrophic lateral sclerosis, Huntington disease, spinocerebellar ataxias, and prion diseases (PrD). The hallmark event, which is thought to be at the root of these diseases, is the progressive accumulation of misfolded protein aggregates. Major basic processes include abnormal protein dynamics due to deficiency of the ubiquitin-proteosome-autophagy system, oxidative stress and free radical formation, endoplasmic reticulum stress, mitochondrial dysfunction and (secondary) disruptions of axonal transport.

[Interactions and regulation (reference wiring, genes placed by orthology)]
  Protein binds UBA52 group (UBA52, RPS27A, UBB, UBC, 101110438 [RP-L40e], 101112274 [RP-S27Ae], 101122127 [RP-S27Ae], 105614945 [RP-S27Ae], 443297 [RP-S27Ae]).
  PRNP inhibits the complex of PSMA6 group (PSMA6, PSMA2, PSMA4, PSMA8, PSMA7, PSMA5, PSMA1, PSMA3, PSMB6, PSMB7, PSMB3, PSMB2, PSMB5, PSMB1, PSMB4, 101119057 [PSMB6]) + PSMC2 group (PSMC2, PSMC1, PSMC4, PSMC6, PSMC3, PSMC5, PSMD2, PSMD1, PSMD3, PSMD9, PSMD12, PSMD11, PSMD6, PSMD7, PSMD13, PSMD4, PSMD14, PSMD8, ADRM1).
  SOD1/101115136 [SOD1] inhibits the complex of PSMA6 group + PSMC2 group.
  SNCA inhibits the complex of PSMA6 group + PSMC2 group.
  Amyloid beta protein 40/Amyloid beta protein 42 inhibits the complex of PSMA6 group + PSMC2 group.
  HTT inhibits the complex of PSMA6 group + PSMC2 group.
  TARDBP/101120470 [TARDBP] indirectly activates PSMA6 group.
  Amyloid beta protein 40/Amyloid beta protein 42 activates CHRM1/CHRM3/CHRM5 and GRIN1 group (GRIN1, GRIN2A, GRIN2B, GRIN2C, GRIN2D).
  Amyloid beta protein 40/Amyloid beta protein 42 indirectly activates GRM5.
  CHRM1/CHRM3/CHRM5 activates GNAQ.
  GNAQ activates PLCB1 group (PLCB1, PLCB4, PLCB2, PLCB3, PLCG1).
  PLCB1 group activates Diacylglycerol and D-myo-Inositol 1,4,5-trisphosphate.
  Diacylglycerol activates PRKCA/PRKCB/PRKCG.
  PRKCA/PRKCB/PRKCG inhibits TRPC3.
  D-myo-Inositol 1,4,5-trisphosphate activates ITPR1/ITPR2/ITPR3.
  GRM5 activates GNAQ.
  Acetylcholine activates CHRM1/CHRM3/CHRM5.
  SPTBN2 inhibits GRM1 by phosphorylation.
  GRM1 activates GNAQ.
  UBE2L3/UBE2L6 binds UBA52 group.
  PRNP indirectly activates GRIN1 group.
  PSEN1/PSEN2 activates ITPR1/ITPR2/ITPR3 and RYR1/RYR2/RYR3.
  VAPB inhibits ATF6.
  ATF6 induces expression of DDIT3, HSPA5 and XBP1.
  UBA1/UBA7 binds UBA52 group.
  L-Glutamate activates GRM5, GRIN1 group and GRIA1 group (GRIA1, GRIA2, GRIA3, GRIA4).
  PDYN activates GRIN1 group.
  HTT has lost its interaction with DLG4.
  DLG4 activates GRIN1 group.
  PRKN activates PLCB1 group.
  HTT activates ITPR1/ITPR2/ITPR3.
  ATXN2L/ATXN2/ATXN3 activates ITPR1/ITPR2/ITPR3.
  Calcium cation activates CALML4 group (CALML4, CALM1, CALM3, CALML6, CALM2, 101105840 [CALM], 105614854 [CALM], 121820456 [CALM]).
  CALML4 group activates PPP3CB group (PPP3CB, PPP3CC, PPP3CA, PPP3R2, PPP3R1).
  PPP3CB group activates BAD by dephosphorylation.
  BAD indirectly activates 101104844 [CYC] group (101104844 [CYC], 101107359 [CYC], 101110611 [CYC], 101111101 [CYC], 101113375 [CYC], 101117527 [CYC], 101118037 [CYC], 101123328 [CYC], 105602596 [CYC], 105603035 [CYC], 106990092 [CYC], 106990363 [CYC], 114108777 [CYC], 114113248 [CYC], 114115222 [CYC], 114115598 [CYC], 114115604 [CYC], 114115652 [CYC], 114117847 [CYC]).
  101104844 [CYC] group activates CASP9.
  CASP9 activates CASP3.
  SOD1/101115136 [SOD1] inhibits HSPA5.
  HSPA5 inhibits ATF6, ERN1 and EIF2AK3.
  ERN1 activates XBP1 and TRAF2.
  TRAF2 activates MAP3K5.
  MAP3K5 activates MAP2K7.
  MAP2K7 activates MAPK8/MAPK10/MAPK9 by phosphorylation.
  XBP1 induces expression of DDIT3.
  EIF2AK3 activates EIF2S1/101102204 [EIF2S1]/105603981 [EIF2S1].
  EIF2S1/101102204 [EIF2S1]/105603981 [EIF2S1] activates ATF4.
  ATF4 induces expression of DDIT3.
  SNCA inhibits HSPA5.
  Amyloid beta protein 40/Amyloid beta protein 42 activates CACNA1B group (CACNA1B, CACNA1C, CACNA1D, CACNA1F, CACNA1S), CHRNA7 and FAS.
  FAS activates FADD.
  FADD activates CASP8.
  CASP8 activates BID.
  BID activates BAX and BAK1.
  PRNP inhibits CACNA1B group.
  HTT inhibits STX1A.
  STX1A inhibits CACNA1B group.
  PRNP inhibits HSPA5.
  HTT activates MAP3K10.
  MAP3K10 activates MAP2K7 by phosphorylation.
  Rotenone inhibits ND1 group (ND1, ND2, ND3, ND4, ND4L, ND5, ND6, NDUFV1, NDUFV2, NDUFV3, NDUFA2, NDUFA3, NDUFA5, NDUFA6, NDUFA7, NDUFA8, NDUFA9, NDUFA10, NDUFAB1, NDUFA11, NDUFA12, NDUFA13, NDUFB1, NDUFB2, NDUFB3, NDUFB4, NDUFB5, NDUFB6, NDUFB7, NDUFB8, NDUFB9, NDUFB10, NDUFB11, NDUFS1, NDUFS2, NDUFS3, NDUFS4, NDUFS5, NDUFS6, NDUFS7, NDUFS8, NDUFC1, NDUFC2, 121815982 [NDUFA1], 101114379 [NDUFA5], 101116843 [NDUFAB1], 114115567 [NDUFB1], 114112897 [NDUFC1]).
  FASLG activates FAS.
  1-Methyl-4-phenylpyridinium inhibits ND1 group.
  PINK1 inhibits ND1 group.
  SNCA inhibits ND1 group.
  TARDBP/101120470 [TARDBP] inhibits ND1 group.
  LRRK2 indirectly activates 101104844 [CYC] group.
  HTT has lost its interaction with the complex of HIP1 + IFT57 + CASP8.
  The complex of HIP1 + IFT57 + CASP8 activates CASP3.
  Maneb inhibits CYTB group (CYTB, UQCRH, 101113001 [UQCRFS1], 101113599 [CYC1], 101110095 [QCR1], 101102527 [QCR2], 101115589 [QCR6], 101108663 [QCR7], 101121420 [QCR8], 101108778 [QCR9]).
  SOD1/101115136 [SOD1] inhibits VDAC1 and TOMM40L/TOMM40.
  SOD1/101115136 [SOD1] indirectly activates Superoxide/Hydrogen peroxide.
  Amyloid beta protein 40/Amyloid beta protein 42 inhibits COX3 group (COX3, COX1, COX2, COX5A, 101117799 [COX5A], 114117785 [COX7A], 101108109 [COX7B], 114114909 [COX7C], 121817046 [COX8]).
  HTT inhibits SDHA group (SDHA, SDHB, SDHC, SDHD, 780442 [SDHD], 780772 [SDHD]) and CYTB group.
  BCL2 inhibits VDAC1.
  HTRA2 inhibits 101104844 [CYC] group.
  TRAP1 inhibits 101104844 [CYC] group.
  APAF1 activates CASP9.
  PINK1 has lost its interaction with PRKN.
  PRKN has lost its interaction with MFN1/MFN2.
  Amyloid beta protein 40/Amyloid beta protein 42 activates PPID/114114021 [PPID].
  Amyloid beta protein 40/Amyloid beta protein 42 inhibits HSD17B10.
  HSD17B10 activates VDAC1 group (VDAC1, SLC25A4, SLC25A5, SLC25A6, SLC25A31, PPIF, VDAC2, VDAC3, 101102042 [VDAC3]).
  VDAC1 group indirectly activates 101104844 [CYC] group.
  PPID/114114021 [PPID] activates VDAC1 group.
  PARK7 has lost its interaction with BCL2L1/101106158 [BCL2L1]/105610887 [BCL2L1].
  BCL2L1/101106158 [BCL2L1]/105610887 [BCL2L1] has lost its interaction with BAX.
  BAX indirectly activates 101104844 [CYC] group.
  PRKN has lost its interaction with BAX.
  TNF activates TNFRSF1A/TNFRSF1B.
  TNFRSF1A/TNFRSF1B activates DAXX.
  DAXX activates MAP3K5.
  MAP3K5 activates MAP2K3 and MAP2K6 by phosphorylation.
  MAP2K3 activates MAPK13 group (MAPK13, MAPK14, MAPK12, MAPK11) by phosphorylation.
  MAP2K6 activates MAPK13 group by phosphorylation.
  OPTN has lost its interaction with MAP1LC3B group (MAP1LC3B, MAP1LC3A, MAP1LC3C, 105604794 [MAP1LC]).
  NEFL inhibits KIF5B group (KIF5B, KIF5C, KIF5A, KLC1, KLC2, KLC4, KLC3).
  The complex of TBK1 + TANK/101104288 [TANK] activates SMCR8 by phosphorylation.
  The complex of TBK1 + TANK/101104288 [TANK] has lost its interaction with SQSTM1.
  SQSTM1 has lost its interaction with MAP1LC3B group.
  RAB1A has lost its interaction with C9orf72.
  C9orf72 has lost its interaction with the complex of ULK1/ULK2 + ATG13 + ATG101.
  The complex of ULK1/ULK2 + ATG13 + ATG101 activates the complex of BECN1/BECN2 + PIK3R4 by phosphorylation.
  AMBRA1 activates BECN1/BECN2 by phosphorylation.
  HTT inhibits BECN1/BECN2.
  ATXN3 has lost its interaction with BECN1/BECN2.
  ALS2 has lost its interaction with RAB5A.
  ALS2 binds RAC1.
  PSEN1 activates GSK3B.
  GSK3B inhibits KIF5B group by phosphorylation.
  NEFM inhibits KIF5B group.
  NEFH inhibits KIF5B group.
  MTOR inhibits ULK1/ULK2.
  ATG101 activates RB1CC1 by phosphorylation.
  The complex of BECN1/BECN2 + PIK3R4 + NRBF2 + PIK3C3 + ATG14 activates 1-Phosphatidyl-1D-myo-inositol 3-phosphate.
  1-Phosphatidyl-1D-myo-inositol 3-phosphate activates WIPI1/WIPI2 and ZFYVE1.
  ATG2A/ATG2B binds WIPI1/WIPI2.
  Calcium cation activates PPP3CB group and CAPN1/CAPN2.
  CAPN1/CAPN2 activates CDK5R1.
  PPP3CB group activates GSK3B.
  GSK3B activates MAPT by phosphorylation.
  MAPT inhibits TUBA4A group (TUBA4A, TUBAL3, TUBA8, 101108295 [TUBA], 101116286 [TUBA], 101118307 [TUBA], 101119975 [TUBA], 101120326 [TUBA], 105614728 [TUBA], 106990101 [TUBA], 114113987 [TUBA]) and TUBB group (TUBB, TUBB6, TUBB4B, TUBB1, TUBB2B, TUBB4A, 101122734 [TUBB]).
  CALML4 group activates CAMK2G group (CAMK2G, CAMK2D, CAMK2B, CAMK2A).
  CAMK2G group activates MAPT by phosphorylation.
  CDK5R1 activates MAPT by phosphorylation.
  PRNP activates GSK3B and CSNK2A1/CSNK2A2/CSNK2B.
  CSNK2A1/CSNK2A2/CSNK2B inhibits KIF5B group by phosphorylation.
  HTT activates MAPK8/MAPK10/MAPK9.
  MAPK8/MAPK10/MAPK9 inhibits KIF5B group by phosphorylation.
  FZD7 group (FZD7, FZD1, FZD2, FZD3, FZD4, FZD5, FZD8, FZD6, FZD9, FZD10, 114110622 [FZD3]) activates DVL1/DVL3/DVL2.
  DVL1/DVL3/DVL2 inhibits GSK3B.
  GSK3B inhibits CTNNB1 by phosphorylation.
  CDK5 activates MAPT by phosphorylation.
  SOD1/101115136 [SOD1] inhibits DNAH5 group (DNAH5, DNAH2, DNAH14, DNAH8, DNAH12, DNAH1, DNAH17, DNAH3, DNAH9, DNAH7, DNAH11, DNAH10, DNAH6, DNALI1, DNAI1, DNAI2, DNAL1, DNAL4).
  Amyloid beta protein 40/Amyloid beta protein 42 activates AGER.
  Amyloid beta protein 40/Amyloid beta protein 42 indirectly activates DKK1/DKK2/DKK4.
  DKK1/DKK2/DKK4 inhibits WNT1 group (WNT1, WNT2, WNT2B, WNT3, WNT3A, WNT4, WNT5A, WNT5B, WNT6, WNT7B, WNT7A, WNT8A, WNT8B, WNT9A, WNT9B, WNT10B, WNT10A, WNT11, WNT16).
  WNT1 group activates the complex of LRP6/LRP5 + FZD7 group.
  AGER activates HRAS group (HRAS, KRAS, NRAS, 114114919 [HRAS]) and NOX1/CYBB/NOX4.
  NOX1/CYBB/NOX4 activates Superoxide.
  Superoxide activates RELA/NFKB1.
  RELA/NFKB1 induces expression of NOS2, PTGS2, TNF, IL6, IL1A/IL1B and CSF1.
  HRAS group activates ARAF/BRAF/RAF1.
  ARAF/BRAF/RAF1 activates MAP2K1/MAP2K2 by phosphorylation.
  MAP2K1/MAP2K2 activates MAPK1/MAPK3 by phosphorylation.
  [Protein]-N(epsilon)-(carboxymethyl)lysine/[Protein]-N(epsilon)-(carboxyethyl)lysine/[Protein]-pyrraline activates AGER.

[Genes]
  WNT2 (100126577): protein Wnt-2 precursor [K00182]
  WNT2B (101116782): protein Wnt-2b [K00182]
  SDHA (100036762): succinate dehydrogenase [ubiquinone] flavoprotein subunit, mitochondrial [K00234; EC 1.3.5.1]
  SDHB (101108729): succinate dehydrogenase [ubiquinone] iron-sulfur subunit, mitochondrial isoform X3 [K00235; EC 1.3.5.1]
  SDHC (101105616): succinate dehydrogenase cytochrome b560 subunit, mitochondrial [K00236]
  SDHD (101111485): succinate dehydrogenase [ubiquinone] cytochrome b small subunit, mitochondrial isoform X1 [K00237]
  780442: succinate dehydrogenase (ubiquinone) membrane anchor subunit [K00237]
  780772: succinate dehydrogenase (ubiquinone) membrane anchor subunit [K00237]
  WNT3 (101120096): proto-oncogene Wnt-3 [K00312]
  WNT3A (101123374): protein Wnt-3a [K00312]
  WNT4 (101122423): protein Wnt-4 isoform X1 [K00408]
  101113001: cytochrome b-c1 complex subunit Rieske, mitochondrial [K00411; EC 7.1.1.8]
  CYTB (808260): ubiquinol-cytochrome c reductase cytochrome b subunit [K00412]
  101113599: ubiquinol-cytochrome c reductase cytochrome c1 subunit [K00413]
  101110095: ubiquinol-cytochrome c reductase core subunit 1 [K00414]
  101102527: ubiquinol-cytochrome c reductase core subunit 2 [K00415]
  UQCRH (100270719): ubiquinol-cytochrome c reductase subunit 6 [K00416]
  101115589: ubiquinol-cytochrome c reductase subunit 6 [K00416]
  101108663: ubiquinol-cytochrome c reductase subunit 7 [K00417]
  101121420: ubiquinol-cytochrome c reductase subunit 8 [K00418]
  101108778: ubiquinol-cytochrome c reductase subunit 9 [K00419]
  GPX1 (100820742): glutathione peroxidase 1 [K00432; EC 1.11.1.9]
  GPX5 (100913163): epididymal secretory glutathione peroxidase precursor [K00432; EC 1.11.1.9]
  GPX6 (101104098): glutathione peroxidase 6 [K00432; EC 1.11.1.9]
  GPX3 (101104397): glutathione peroxidase 3 [K00432; EC 1.11.1.9]
  GPX2 (101110596): glutathione peroxidase 2 [K00432; EC 1.11.1.9]
  GPX7 (101115673): glutathione peroxidase 7 [K00432; EC 1.11.1.9]
  GPX8 (101116602): probable glutathione peroxidase 8 isoform X1 [K00432; EC 1.11.1.9]
  WNT5A (101109745): protein Wnt-5a [K00444]
  WNT5B (101121415): protein Wnt-5b isoform X2 [K00444]
  WNT6 (101111785): protein Wnt-6 isoform X1 [K00445]
  WNT7B (101109531): protein Wnt-7b isoform X2 [K00572]
  WNT7A (114109341): protein Wnt-7a [K00572]
  WNT8A (101108044): protein Wnt-8a [K00714]
  WNT8B (101121814): protein Wnt-8b isoform X1 [K00714]
  PIK3C3 (101105709): phosphatidylinositol 3-kinase catalytic subunit type 3 isoform X2 [K00914; EC 2.7.1.137]
  WNT9A (101102060): protein Wnt-9a [K01064]
  WNT9B (121820714): protein Wnt-9b [K01064]
  PLCG1 (101103341): 1-phosphatidylinositol 4,5-bisphosphate phosphodiesterase gamma-1 isoform X1 [K01116; EC 3.1.4.11]
  WNT10B (101102299): protein Wnt-10b [K01357]
  WNT10A (101113129): protein Wnt-10a [K01357]
  CAPN1 (443130): calpain-1 catalytic subunit [K01367; EC 3.4.22.52]
  WNT11 (101111048): protein Wnt-11 [K01384]
  WNT16 (101103229): protein Wnt-16 [K01558]
  APAF1 (100135699): apoptotic protease-activating factor 1 isoform X2 [K02084]
  APC (101104664): adenomatous polyposis coli protein isoform X3 [K02085]
  APC2 (101115458): adenomatous polyposis coli protein 2 isoform X1 [K02085]
  CDK5 (100190973): cyclin-dependent kinase 5 [K02090; EC 2.7.11.22]
  CTNNB1 (100294600): catenin beta-1 [K02105]
  ATP8 (808253): F-type H+-transporting ATPase subunit 8 [K02125]
  ATP6 (808254): F-type H+-transporting ATPase subunit a [K02126]
  ATP5PB (101114570): F-type H+-transporting ATPase subunit b [K02127]
  114118339: F-type H+-transporting ATPase subunit b [K02127]
  ATP5MC3 (101108285): F-type H+-transporting ATPase subunit c [K02128]
  105615318: F-type H+-transporting ATPase subunit c [K02128]
  114112591: F-type H+-transporting ATPase subunit c [K02128]
  ATP5MC1 (443410): F-type H+-transporting ATPase subunit c [K02128]
  ATP5MC2 (443542): F-type H+-transporting ATPase subunit c [K02128]
  ATP5PF (101113030): F-type H+-transporting ATPase subunit 6 [K02131]
  ATP5F1A (101111413): F-type H+-transporting ATPase subunit alpha [K02132]
  101119460: F-type H+-transporting ATPase subunit alpha [K02132]
  ATP5F1B (101106318): ATP synthase subunit beta, mitochondrial [K02133; EC 7.1.2.2]
  ATP5F1D (101117502): F-type H+-transporting ATPase subunit delta [K02134]
  ATP5F1E (105606223): F-type H+-transporting ATPase subunit epsilon [K02135]
  114113047: F-type H+-transporting ATPase subunit epsilon [K02135]
  ATP5F1C (101115299): F-type H+-transporting ATPase subunit gamma [K02136]
  ATP5PO (100305130): F-type H+-transporting ATPase subunit O [K02137]
  ATP5PD (100217408): F-type H+-transporting ATPase subunit d [K02138]
  105603365: F-type H+-transporting ATPase subunit d [K02138]
  AXIN1 (101122656): axin-1 isoform X1 [K02157]
  BAD (780444): bcl2-associated agonist of cell death [K02158]
  BAX (443059): apoptosis regulator BAX isoform X1 [K02159]
  BCL2 (101119602): apoptosis regulator Bcl-2 isoform X1 [K02161]
  DKK1 (101116876): dickkopf 1/2/4 [K02165]
  DKK2 (101123633): dickkopf 1/2/4 [K02165]
  DKK4 (121818105): dickkopf 1/2/4 [K02165]
  CALML4 (100037684): calmodulin-like protein 4 isoform X1 [K02183]
  101105840: calmodulin [K02183]
  CALM1 (101115216): calmodulin-1 isoform X2 [K02183]
  CALM3 (101116338): calmodulin-3 [K02183]
  CALML6 (101123572): LOW QUALITY PROTEIN: calmodulin-like protein 6 [K02183]
  105614854: calmodulin-alpha [K02183]
  121820456: calmodulin-1-like [K02183]
  CALM2 (443230): calmodulin [K02183]
  CASP3 (443031): caspase-3 isoform X1 [K02187; EC 3.4.22.56]
  FZD2 (780481): frizzled-2 [K02235]
  COX1 (808251): cytochrome c oxidase subunit I [K02256; EC 7.1.1.9]
  COX2 (808252): cytochrome c oxidase subunit 2 [K02261]
  COX3 (808261): cytochrome c oxidase subunit 3 [K02262]
  COX5A (100170667): cytochrome c oxidase subunit 5a [K02264]
  101117799: cytochrome c oxidase subunit 5a [K02264]
  114117785: cytochrome c oxidase subunit 7A2, mitochondrial-like [K02270]
  101108109: cytochrome c oxidase subunit 7B, mitochondrial-like [K02271]
  114114909: cytochrome c oxidase subunit 7C, mitochondrial [K02272]
  121817046: cytochrome c oxidase subunit 8C, mitochondrial [K02273]
  DAXX (100505403): death domain-associated protein 6 [K02308]
  114110622: frizzled 3 [K02329]
  FZD3 (780482): frizzled-3 isoform X1 [K02329]
  DVL1 (101104259): segment polarity protein dishevelled homolog DVL-1 isoform X2 [K02353]
  DVL3 (101107926): segment polarity protein dishevelled homolog DVL-3 isoform X2 [K02353]
  DVL2 (101117599): segment polarity protein dishevelled homolog DVL-2 isoform X2 [K02353]
  FZD4 (101101932): frizzled-4 [K02354]
  FADD (101116783): FAS-associated death domain protein [K02373]
  FZD5 (101118762): frizzled-5 [K02375]
  FZD8 (114117561): frizzled-8 [K02375]
  FZD6 (101122197): frizzled-6 [K02376]
  FZD7 (101103546): frizzled-7 [K02432]
  FZD1 (101112309): frizzled-1 [K02432]
  NFKB1 (101108228): nuclear factor NF-kappa-B p105 subunit isoform X2 [K02580]
  PRKCA (101110074): protein kinase C alpha type isoform X1 [K02677; EC 2.7.11.13]
  PSMA1 (101118048): proteasome subunit alpha type-1 [K02725; EC 3.4.25.1]
  PSMA2 (101119978): proteasome subunit alpha type-2 [K02726; EC 3.4.25.1]
  PSMA3 (100381249): proteasome subunit alpha type-3 isoform X2 [K02727; EC 3.4.25.1]
  PSMA4 (101122816): proteasome subunit alpha type-4 [K02728; EC 3.4.25.1]
  PSMA5 (101104946): proteasome subunit alpha type-5 [K02729; EC 3.4.25.1]
  PSMA6 (100192424): proteasome subunit alpha type-6 [K02730; EC 3.4.25.1]
  PSMA8 (101117634): proteasome subunit alpha-type 8 isoform X2 [K02731; EC 3.4.25.1]
  PSMA7 (101121959): proteasome subunit alpha type-7 [K02731; EC 3.4.25.1]
  PSMB1 (101116408): proteasome subunit beta type-1 [K02732; EC 3.4.25.1]
  PSMB2 (101110188): proteasome subunit beta type-2 [K02734; EC 3.4.25.1]
  PSMB3 (101120589): proteasome subunit beta type-3 [K02735; EC 3.4.25.1]
  PSMB4 (101116188): proteasome subunit beta type-4 [K02736; EC 3.4.25.1]
  PSMB5 (101123468): proteasome subunit beta type-5 [K02737; EC 3.4.25.1]
  PSMB6 (101110950): proteasome subunit beta type-6 isoform X1 [K02738; EC 3.4.25.1]
  101119057: proteasome subunit beta type-6-like [K02738; EC 3.4.25.1]
  PSMB7 (100135690): proteasome subunit beta type-7 [K02739; EC 3.4.25.1]
  HRAS (101104357): GTPase HRas isoform X1 [K02833]
  114114919: GTPase HRas-like [K02833]
  FZD9 (101114236): frizzled-9 [K02842]
  FZD10 (101118991): frizzled-10 [K02842]
  101110438: ubiquitin-large subunit ribosomal protein L40e [K02927]
  UBA52 (443296): ubiquitin-ribosomal protein eL40 fusion protein [K02927]
  RPS27A (100135694): ubiquitin-ribosomal protein eS31 fusion protein [K02977]
  101112274: ubiquitin-ribosomal protein eS31 fusion protein-like [K02977]
  101122127: ubiquitin-ribosomal protein eS31 fusion protein-like [K02977]
  105614945: ubiquitin-like [K02977]
  443297: ubiquitin-ribosomal protein eS31 fusion protein [K02977]
  PSMD2 (101120791): 26S proteasome non-ATPase regulatory subunit 2 [K03028]
  PSMD4 (100101235): 26S proteasome non-ATPase regulatory subunit 4 [K03029]
  PSMD14 (101108368): 26S proteasome non-ATPase regulatory subunit 14 isoform X1 [K03030]
  PSMD8 (101111572): 26S proteasome non-ATPase regulatory subunit 8 [K03031]
  PSMD1 (101122259): 26S proteasome non-ATPase regulatory subunit 1 isoform X2 [K03032]
  PSMD3 (101105833): 26S proteasome non-ATPase regulatory subunit 3 isoform X2 [K03033]
  PSMD12 (101107714): 26S proteasome non-ATPase regulatory subunit 12 [K03035]
  PSMD11 (101121105): 26S proteasome non-ATPase regulatory subunit 11 [K03036]
  PSMD6 (101119337): 26S proteasome non-ATPase regulatory subunit 6 isoform X1 [K03037]
  PSMD7 (101122881): 26S proteasome non-ATPase regulatory subunit 7 [K03038]
  PSMD13 (101104945): 26S proteasome non-ATPase regulatory subunit 13 isoform X2 [K03039]
  PSMC2 (101119977): 26S proteasome regulatory subunit 7 [K03061]
  PSMC1 (101120165): 26S proteasome regulatory subunit 4 isoform X1 [K03062]
  PSMC4 (101117608): 26S proteasome regulatory subunit 6B isoform X2 [K03063]
  PSMC6 (101116401): 26S proteasome regulatory subunit 10B isoform X2 [K03064]
  PSMC3 (101117873): 26S proteasome regulatory subunit 6A [K03065]
  PSMC5 (101104076): 26S proteasome regulatory subunit 8 [K03066]
  LRP6 (101112971): low-density lipoprotein receptor-related protein 6 isoform X1 [K03068]
  LRP5 (101113714): low-density lipoprotein receptor-related protein 5 isoform X1 [K03068]
  FRAT1 (105609583): proto-oncogene FRAT1 [K03069]
  GSK3B (100169938): glycogen synthase kinase-3 beta [K03083; EC 2.7.11.26]
  FRAT2 (101108269): GSK-3-binding protein FRAT2 [K03096]
  CSNK2A1 (101121957): casein kinase II subunit alpha isoform X2 [K03097; EC 2.7.11.1]
  CSNK2A2 (101122459): casein kinase II subunit alpha' isoform X2 [K03097; EC 2.7.11.1]
  CSNK2B (100216435): casein kinase II subunit beta [K03115]
  TNF (443540): tumor necrosis factor [K03156]
  TNFRSF1A (100135698): tumor necrosis factor receptor superfamily member 1A precursor [K03158]
  TRAF2 (101105235): TNF receptor-associated factor 2 [K03173; EC 2.3.2.27]
  UBA1 (101117052): ubiquitin-like modifier-activating enzyme 1 [K03178; EC 6.2.1.45]
  WNT1 (101103389): proto-oncogene Wnt-1 [K03209]
  101102204: translation initiation factor 2 subunit 1 [K03237]
  EIF2S1 (101113414): eukaryotic translation initiation factor 2 subunit 1 [K03237]
  105603981: translation initiation factor 2 subunit 1 [K03237]
  CAT (100307035): catalase isoform X2 [K03781; EC 1.11.1.6]
  CAPN2 (100127211): calpain-2 catalytic subunit [K03853; EC 3.4.22.53]
  ND1 (808249): NADH dehydrogenase subunit 1 [K03878; EC 7.1.1.2]
  ND2 (808250): NADH dehydrogenase subunit 2 [K03879; EC 7.1.1.2]
  ND3 (808255): NADH dehydrogenase subunit 3 [K03880; EC 7.1.1.2]
  ND4 (808257): NADH dehydrogenase subunit 4 [K03881; EC 7.1.1.2]
  ND4L (808256): NADH dehydrogenase subunit 4L [K03882; EC 7.1.1.2]
  ND5 (808258): NADH dehydrogenase subunit 5 [K03883; EC 7.1.1.2]
  ND6 (808259): NADH dehydrogenase subunit 6 [K03884; EC 7.1.1.2]
  NDUFS1 (101115434): NADH-ubiquinone oxidoreductase 75 kDa subunit, mitochondrial [K03934; EC 7.1.1.2]
  NDUFS2 (101104108): NADH dehydrogenase [ubiquinone] iron-sulfur protein 2, mitochondrial [K03935; EC 7.1.1.2]
  NDUFS3 (101118985): NADH dehydrogenase [ubiquinone] iron-sulfur protein 3, mitochondrial [K03936; EC 7.1.1.2]
  NDUFS4 (101118899): NADH dehydrogenase (ubiquinone) Fe-S protein 4 [K03937]
  NDUFS5 (101118232): NADH dehydrogenase (ubiquinone) Fe-S protein 5 [K03938]
  NDUFS6 (101111395): NADH dehydrogenase (ubiquinone) Fe-S protein 6 [K03939]
  NDUFS7 (101114702): NADH dehydrogenase [ubiquinone] iron-sulfur protein 7, mitochondrial isoform X6 [K03940; EC 7.1.1.2]
  NDUFS8 (101112935): NADH dehydrogenase [ubiquinone] iron-sulfur protein 8, mitochondrial isoform X1 [K03941; EC 7.1.1.2]
  NDUFV1 (101121129): NADH dehydrogenase [ubiquinone] flavoprotein 1, mitochondrial [K03942; EC 7.1.1.2]
  NDUFV2 (101103690): NADH dehydrogenase [ubiquinone] flavoprotein 2, mitochondrial [K03943; EC 7.1.1.2]
  NDUFV3 (101105620): NADH dehydrogenase (ubiquinone) flavoprotein 3 [K03944]
  121815982: NADH dehydrogenase [ubiquinone] 1 alpha subcomplex subunit 1 [K03945]
  NDUFA2 (101119470): NADH dehydrogenase (ubiquinone) 1 alpha subcomplex subunit 2 [K03946]
  NDUFA3 (101103257): NADH dehydrogenase (ubiquinone) 1 alpha subcomplex subunit 3 [K03947]
  101114379: NADH dehydrogenase (ubiquinone) 1 alpha subcomplex subunit 5 [K03949]
  NDUFA5 (101123463): NADH dehydrogenase (ubiquinone) 1 alpha subcomplex subunit 5 [K03949]
